Organism: Thioalkalivibrio paradoxus ARh 1. Proteins placed by automatic annotation (unreviewed entries).

Sub-pathway: L-valine from pyruvate
Step 1 of 4: acetolactate synthase (EC 2.2.1.6). Genes: THITH_03630 (W0DGK6), THITH_03625 (W0DKT5)
  2 pyruvate + H(+) = (2S)-2-acetolactate + CO2 [RHEA:25249]
Step 2 of 4: ketol-acid reductoisomerase (NADP(+)) (EC 1.1.1.86); ketol-acid reductoisomerase [NAD(P)(+)] (EC 1.1.1.383). Genes: ilvC (THITH_03635, W0DJT3)
  (2R)-2,3-dihydroxy-3-methylbutanoate + NADP(+) = (2S)-2-acetolactate + NADPH + H(+) [RHEA:22068]
  (2R,3R)-2,3-dihydroxy-3-methylpentanoate + NADP(+) = (S)-2-ethyl-2-hydroxy-3-oxobutanoate + NADPH + H(+) [RHEA:13493]
Step 3 of 4: dihydroxy-acid dehydratase (EC 4.2.1.9). Genes: ilvD (THITH_15390, W0DLU5)
  (2R,3R)-2,3-dihydroxy-3-methylpentanoate = (S)-3-methyl-2-oxopentanoate + H2O [RHEA:27694]
  (2R)-2,3-dihydroxy-3-methylbutanoate = 3-methyl-2-oxobutanoate + H2O [RHEA:24809]
Step 4 of 4: branched-chain-amino-acid transaminase (EC 2.6.1.42). Genes: ilvE (THITH_15185, W0DLR8)
  L-leucine + 2-oxoglutarate = 4-methyl-2-oxopentanoate + L-glutamate [RHEA:18321]
  L-valine + 2-oxoglutarate = 3-methyl-2-oxobutanoate + L-glutamate [RHEA:24813]
  L-isoleucine + 2-oxoglutarate = (S)-3-methyl-2-oxopentanoate + L-glutamate [RHEA:24801]

Pathway: L-valine biosynthesis (amino-acid biosynthesis) in Thioalkalivibrio paradoxus ARh 1.
